A KEGG organism pathway
Organism: Rhizobium favelukesii (Prokaryotes > Bacteria > Alphaproteobacteria > Rhizobium)
Projected from a reference pathway through KEGG orthologs, so not all of it need apply to this organism.

Reaction sequence 1
1) L-Glutamate => gamma-L-Glutamyl-L-cysteine. ATP + L-Glutamate + L-Cysteine <=> ADP + Orthophosphate + gamma-L-Glutamyl-L-cysteine (R00894, EC 6.3.2.2). Catalysed by glutamate---cysteine ligase: gsh1 (LPU83_0908).
2) gamma-L-Glutamyl-L-cysteine => Glutathione. ATP + gamma-L-Glutamyl-L-cysteine + Glycine <=> ADP + Orthophosphate + Glutathione (R00497, EC 6.3.2.3). Catalysed by glutathione synthase: gshB (LPU83_0396), gshB (LPU83_pLPU83d1357).

Further reactions
  5-Oxoproline => L-Glutamate. ATP + 5-Oxoproline + 2 H2O <=> ADP + Orthophosphate + L-Glutamate (R00251, EC 3.5.2.9). Catalysed by 5-oxoprolinase (ATP-hydrolysing): OXP1 (LPU83_pLPU83d0215); 5-oxoprolinase (ATP-hydrolysing) subunit A: LPU83_pLPU83d1523; 5-oxoprolinase (ATP-hydrolysing) subunit C: LPU83_pLPU83d1522.
  NADPH + Glutathione disulfide => NADP+ + Glutathione. 2 Glutathione + NADP+ <=> Glutathione disulfide + NADPH + H+ (R00115, EC 1.8.1.7). Catalysed by glutathione reductase (NADPH): gor (LPU83_2244).
  Glutathione => Glutathione disulfide. Hydrogen peroxide + 2 Glutathione <=> Glutathione disulfide + 2 H2O (R00274, EC 1.11.1.9). Catalysed by glutathione peroxidase: btuE (LPU83_3680).
  Glutathione => Cys-Gly + L-Glutamate. Glutathione + H2O <=> Cys-Gly + L-Glutamate (R00494, EC 3.4.19.13). Catalysed by gamma-glutamyltranspeptidase / glutathione hydrolase: ggt (LPU83_3505), ggt (LPU83_pLPU83c0160).
  Cys-Gly => Glycine + L-Cysteine. Cys-Gly + H2O <=> L-Cysteine + Glycine (R00899, EC 3.4.11.1, 3.4.11.2). Catalysed by leucyl aminopeptidase: LPU83_0209, pepA (LPU83_1412); aminopeptidase N: pepN (LPU83_1270).
  Glutathione + L-Amino acid => (5-L-Glutamyl)-L-amino acid + Cys-Gly. Glutathione + L-Amino acid <=> Cys-Gly + (5-L-Glutamyl)-L-amino acid (R01262, EC 2.3.2.2). Catalysed by gamma-glutamyltranspeptidase / glutathione hydrolase: ggt.
  RX + Glutathione => R-S-Glutathione. RX + Glutathione <=> Halide + R-S-Glutathione (R03522, EC 2.5.1.18). Catalysed by glutathione S-transferase: gstch1 (LPU83_0337), LPU83_0379, gstB (LPU83_1128), gst (LPU83_1131), ureX (LPU83_1433), gstA1 (LPU83_1894), LPU83_2217, gstA3 (LPU83_2281), APIC (LPU83_3276), LPU83_4087, LPU83_pLPU83d0102, LPU83_pLPU83d0292, LPU83_pLPU83d0917, LPU83_pLPU83d0979, LPU83_pLPU83d0980.
  R-S-Glutathione => R-S-Cysteinylglycine + L-Glutamate. R-S-Glutathione + H2O <=> R-S-Cysteinylglycine + L-Glutamate (R03916, EC 2.3.2.2). Catalysed by gamma-glutamyltranspeptidase / glutathione hydrolase: ggt.
  R-S-Cysteinylglycine => S-Substituted L-cysteine + Glycine. R-S-Cysteinylglycine + H2O <=> S-Substituted L-cysteine + Glycine (R04951, EC 3.4.11.1, 3.4.11.2). Catalysed by leucyl aminopeptidase: LPU83_0209, pepA; aminopeptidase N: pepN.
  Glutathione <=> Cys-Gly + 5-Oxoproline (R11861, EC 4.3.2.7). Catalysed by glutathione-specific gamma-glutamylcyclotransferase: chaC (LPU83_3833).
  Glutathione => Glutathione disulfide. 2 Glutathione + ROOH <=> Glutathione disulfide + H2O + ROH (R12578, EC 1.11.1.27). Catalysed by glutaredoxin/glutathione-dependent peroxiredoxin: LPU83_1069.
  NADP+ => NADPH. Isocitrate + NADP+ <=> 2-Oxoglutarate + CO2 + NADPH + H+ (R00267, EC 1.1.1.42). Catalysed by isocitrate dehydrogenase: icdA (LPU83_2283).
  NADP+ => NADPH. 6-Phospho-D-gluconate + NADP+ <=> D-Ribulose 5-phosphate + CO2 + NADPH + H+ (R01528, EC 1.1.1.44). Catalysed by 6-phosphogluconate dehydrogenase: LPU83_2139, gnd (LPU83_3464).
  NADP+ => NADPH. beta-D-Glucose 6-phosphate + NADP+ <=> D-Glucono-1,5-lactone 6-phosphate + NADPH + H+ (R02736, EC 1.1.1.363, 1.1.1.49). Catalysed by glucose-6-phosphate 1-dehydrogenase: zwf1 (LPU83_0843), zwf3 (LPU83_1163).
  L-Ornithine => Putrescine. L-Ornithine <=> Putrescine + CO2 (R00670, EC 4.1.1.17). Catalysed by ornithine decarboxylase: speF (LPU83_3638), speF (LPU83_pLPU83c0132).

The pathway described above: Glutathione metabolism - Rhizobium favelukesii
KEGG pathway rhl00480
Class: Metabolism > Metabolism of other amino acids

Modules complete in this genome
  Glutathione biosynthesis, glutamate => glutathione (M00118)
